Streptococcus salivarius LTH 2477
=================================

Carbohydrate-active enzymes of this genome, by CAZy family (locus or protein name [GenBank protein]).
Taxonomy ID: 1304
Lineage: cellular organisms; Bacteria; Bacillati; Bacillota; Bacilli; Lactobacillales; Streptococcaceae; Streptococcus
Glycoside Hydrolases (GH) in 34 proteins; GlycosylTransferases (GT) in 37 proteins; Carbohydrate Esterases (CE) in 2 proteins; Carbohydrate-Binding Modules (CBM) in 10 proteins

GH1
  ACMYR5_08685 [YDF45337.1]
  ACMYR5_08730 [YDF45346.1]
  ACMYR5_05575 [YDF46707.1]
GH13
  ACMYR5_08165 [YDF45237.1]
  ACMYR5_07240 (DexB) [YDF45061.1]
  ACMYR5_10040 (TreC) [YDF45577.1]
GH23
  ACMYR5_06520 [YDF44928.1]
GH25
  ACMYR5_05660 [YDF44766.1]
  ACMYR5_04315 [YDF46465.1]
  ACMYR5_03840 [YDF46372.1]
  ACMYR5_03585 [YDF46322.1]
GH32
  ACMYR5_01930 [YDF46016.1]
  ACMYR5_09230 [YDF45441.1]
GH66
  ACMYR5_01120 [YDF45860.1]
GH68
  ACMYR5_01935 [YDF46017.1]
GH70
  ACMYR5_07360 [YDF45085.1]
  ACMYR5_04845 [YDF46568.1]
  ACMYR5_04840 [YDF46567.1]
  ACMYR5_07485 [YDF45109.1]
  ACMYR5_07350 [YDF45083.1]
  ACMYR5_04835 [YDF46566.1]
GH73
  ACMYR5_00985 [YDF45838.1]
  ACMYR5_05345 [YDF46662.1]
  ACMYR5_06260 [YDF44877.1]
  ACMYR5_02695 [YDF46154.1]
GH77
  ACMYR5_05730 (MalQ) [YDF44779.1]
GH87
  ACMYR5_04390 [YDF46480.1]
GHnc
  ACMYR5_10545 [YDF45668.1]
  ACMYR5_00710 [YDF45788.1]
  ACMYR5_01545 (MltG) [YDF45939.1]
GT2
  ACMYR5_04830 [YDF46565.1]
  ACMYR5_07870 [YDF45184.1]
  ACMYR5_05505 [YDF46693.1]
  ACMYR5_07885 [YDF45187.1]
  ACMYR5_10430 [YDF45646.1]
  ACMYR5_08720 [YDF45344.1]
  ACMYR5_07925 [YDF45194.1]
  ACMYR5_10425 [YDF45645.1]
  ACMYR5_07900 [YDF45190.1]
  ACMYR5_07915 [YDF46742.1]
  ACMYR5_05510 [YDF46694.1]
GT2+GT8
  ACMYR5_07560 [YDF45124.1]
GT4
  ACMYR5_05155 (PelF) [YDF46625.1]
  ACMYR5_08710 [YDF45342.1]
  ACMYR5_02220 (GtfA) [YDF46064.1]
  ACMYR5_05495 [YDF46691.1]
  ACMYR5_03000 [YDF46213.1]
  ACMYR5_07530 (GtfA) [YDF45118.1]
  ACMYR5_02995 [YDF46212.1]
  ACMYR5_07890 (Cps2T) [YDF45188.1]
  ACMYR5_05490 (Cps2T) [YDF46690.1]
GT5
  ACMYR5_07640 (GlgA) [YDF45140.1]
GT8
  ACMYR5_08715 [YDF45343.1]
  ACMYR5_08725 [YDF45345.1]
  ACMYR5_02225 (GtfB) [YDF46065.1]
  ACMYR5_07525 (GtfB) [YDF45117.1]
GT28
  ACMYR5_04500 [YDF46501.1]
GT35
  ACMYR5_05735 (GlgP) [YDF44780.1]
  ACMYR5_07635 [YDF45139.1]
GT51
  ACMYR5_01385 (Pbp2A) [YDF45911.1]
  ACMYR5_01490 (Pbp1A) [YDF45930.1]
  ACMYR5_09970 (Pbp1B) [YDF45564.1]
GT113
  ACMYR5_05540 [YDF46700.1]
  ACMYR5_07510 [YDF45114.1]
GT119
  ACMYR5_02635 (FtsW) [YDF46144.1]
GT125
  ACMYR5_05515 [YDF46695.1]
CE4
  ACMYR5_08315 [YDF45267.1]
CE9
  ACMYR5_02720 (NagA) [YDF46159.1]
CBM41+CBM41+CBM48+GH13
  ACMYR5_05670 [YDF44767.1]
CBM41+CBM48+GH13
  ACMYR5_07660 (PulA) (fragment) [YDF45144.1]
CBM48+GH13
  ACMYR5_07655 (GlgB) [YDF45143.1]
CBM50
  ACMYR5_10550 [YDF45669.1]
  ACMYR5_02365 [YDF46092.1]
  ACMYR5_04285 [YDF46459.1]
  ACMYR5_09420 [YDF45479.1]
CBM66+GH32+CBM66
  ACMYR5_06750 [YDF44971.1]